Photosynthesis > photorespiration > phosphoglycolate phosphatase
Tarenaya hassleriana, MapMan bin assignment (PLAZA 5.0)

Identifier: 1.3.1
Parent bin: Photosynthesis > photorespiration

Genes assigned to this bin (2):
- THA.LOC104805692
- THA.LOC104824388
